Clusters of the STRING functional association network
Organism: Faecalibacterium duncaniae
Each line gives the genes, then the name.

EEU97832.1, EEU97833.1, EEU97834.1, EEU97835.1, rumA -> Mixed, incl. Diguanylate cyclase activity, and (Uracil-5)-methyltransferase family
argS, proS, ileS, lysS, glnS -> Aminoacyl-tRNA synthetase
EEU97387.1, EEU97388.1, EEU97389.1, EEU97390.1, EEU97391.1, EEU97392.1, EEU96942.1, EEU96946.1, EEU96947.1, EEU96948.1, EEU96949.1, mgtE-2, EEU96729.1, EEU96730.1, EEU96732.1, EEU96733.1, EEU96734.1, EEU96735.1, potA, EEU96737.1, EEU96738.1, EEU96739.1, EEU96740.1, EEU96741.1, EEU96440.1, EEU96441.1, EEU96442.1 -> Mostly uncharacterized, incl. Polyamine transport, and Branched-chain amino acid transport
EEU97387.1, EEU97388.1, EEU97389.1, EEU97390.1, EEU97391.1, EEU97392.1, EEU96942.1, EEU96946.1, EEU96947.1, EEU96948.1, EEU96949.1, mgtE-2, EEU96440.1, EEU96441.1, EEU96442.1 -> Mixed, incl. Branched-chain amino acid transport, and Transcription regulator HTH, GntR
EEU97387.1, EEU97388.1, EEU97389.1, EEU97390.1, EEU97391.1 -> Branched-chain amino acid transport, and ABC transporter, permease
EEU96946.1, EEU96947.1, EEU96948.1, EEU96949.1, mgtE-2 -> Mixed, incl. Magnesium ion transport, and ABC-2 membrane transporter-like
EEU96729.1, EEU96730.1, EEU96732.1, EEU96733.1, EEU96734.1, EEU96735.1, potA, EEU96737.1, EEU96738.1, EEU96739.1, EEU96740.1, EEU96741.1 -> Mixed, incl. Polyamine transport, and ABC-type polyamine transporter activity
potA, EEU96737.1, EEU96738.1, EEU96739.1, EEU96740.1, EEU96741.1 -> Mixed, incl. Polyamine transport, and ABC-type polyamine transporter activity
EEU96127.1, EEU96128.1, EEU96129.1, EEU96130.1, EEU96131.1 -> Negative regulation of sporulation, and PAS domain
EEU98167.1, EEU98210.1, EEU98211.1, EEU97762.1, sigA, EEU97765.1, tadA, EEU97767.1, rpoD, dnaG, EEU97618.1, EEU97619.1, EEU97620.1, EEU97622.1, EEU97623.1, EEU97322.1, EEU97323.1, EEU97250.1, EEU97204.1, EEU97205.1, EEU97206.1, EEU97217.1, EEU97218.1, EEU97158.1, EEU97159.1, EEU97160.1, EEU97161.1, EEU97162.1, EEU97163.1, EEU97164.1, EEU97165.1, EEU97166.1, EEU97087.1, EEU96974.1, EEU96980.1, EEU96981.1, EEU96982.1, EEU96647.1, EEU96423.1, EEU95951.1, EEU95952.1, EEU95904.1, EEU95861.1, EEU95865.1, EEU95610.1, EEU95309.1, EEU95223.1, EEU95234.1, EEU95259.1 -> Mixed, incl. DNA binding HTH domain, AraC-type, and Histidine kinase
EEU98167.1, EEU98210.1, EEU98211.1, EEU97762.1, sigA, EEU97765.1, tadA, EEU97767.1, rpoD, dnaG, EEU97618.1, EEU97619.1, EEU97620.1, EEU97622.1, EEU97623.1, EEU97322.1, EEU97323.1, EEU97250.1, EEU97204.1, EEU97205.1, EEU97206.1, EEU97217.1, EEU97218.1, EEU97158.1, EEU97159.1, EEU97160.1, EEU97161.1, EEU97162.1, EEU97163.1, EEU97164.1, EEU97165.1, EEU97166.1, EEU97087.1, EEU96974.1, EEU96647.1, EEU96423.1, EEU95904.1, EEU95861.1, EEU95865.1, EEU95610.1, EEU95309.1, EEU95223.1, EEU95234.1, EEU95259.1 -> Mixed, incl. DNA binding HTH domain, AraC-type, and Histidine kinase
EEU98167.1, EEU98210.1, EEU98211.1, EEU97622.1, EEU97623.1, EEU97250.1, EEU97204.1, EEU97205.1, EEU97206.1, EEU97217.1, EEU97218.1, EEU97158.1, EEU97159.1, EEU97160.1, EEU97161.1, EEU97162.1, EEU97163.1, EEU97164.1, EEU97165.1, EEU97166.1, EEU97087.1, EEU96974.1, EEU96647.1, EEU96423.1, EEU95904.1, EEU95861.1, EEU95865.1, EEU95610.1, EEU95309.1, EEU95223.1, EEU95234.1, EEU95259.1 -> DNA binding HTH domain, AraC-type, and Histidine kinase
EEU98167.1, EEU98210.1, EEU98211.1, EEU97250.1, EEU97204.1, EEU97205.1, EEU97206.1, EEU97087.1, EEU96974.1, EEU96647.1, EEU96423.1, EEU95861.1, EEU95865.1, EEU95610.1, EEU95309.1, EEU95223.1, EEU95234.1, EEU95259.1 -> DNA binding HTH domain, AraC-type
EEU98167.1, EEU97250.1, EEU97087.1, EEU96974.1, EEU96647.1, EEU95861.1, EEU95865.1, EEU95610.1, EEU95309.1, EEU95223.1, EEU95234.1 -> DNA binding HTH domain, AraC-type
EEU98167.1, EEU97087.1, EEU96974.1, EEU95861.1, EEU95223.1 -> AraC-type arabinose-binding/dimerisation domain, and DNA binding HTH domain, AraC-type
EEU98210.1, EEU98211.1, EEU97204.1, EEU97205.1, EEU97206.1 -> Histidine kinase, and DNA binding HTH domain, AraC-type
EEU97217.1, EEU97218.1, EEU97158.1, EEU97159.1, EEU97160.1, EEU97161.1, EEU97162.1, EEU97163.1, EEU97164.1, EEU97165.1, EEU97166.1 -> Mixed, incl. TRAP transporter solute receptor DctP, and C4-dicarboxylate transport
EEU97158.1, EEU97159.1, EEU97160.1, EEU97161.1, EEU97162.1 -> TRAP transporter solute receptor DctP, and C4-dicarboxylate transport
EEU97762.1, sigA, EEU97765.1, tadA, EEU97767.1, rpoD, dnaG, EEU97618.1, EEU97619.1, EEU97620.1, EEU97322.1, EEU97323.1 -> Mixed, incl. Sigma-70 factor, region 1.2, and MafB19-like deaminase
EEU97762.1, sigA, EEU97765.1, tadA, EEU97767.1, EEU97322.1, EEU97323.1 -> Mixed, incl. MafB19-like deaminase, and Sigma-70 factor, region 1.2
rpoD, dnaG, EEU97618.1, EEU97619.1, EEU97620.1 -> Mixed, incl. dGTP catabolic process, and Sigma-70 factor, region 1.2
EEU96980.1, EEU96981.1, EEU96982.1, EEU95951.1, EEU95952.1 -> Mixed, incl. O-Antigen nucleotide sugar biosynthesis, and Microbial metabolism in diverse environments
EEU98188.1, EEU97847.1, EEU97848.1, EEU97849.1, EEU97850.1, EEU97851.1, EEU97852.1, EEU95953.1, EEU95909.1, EEU95910.1, EEU95911.1, EEU95912.1, EEU95913.1, EEU95914.1, EEU95915.1, EEU95916.1, EEU95847.1, EEU95848.1, EEU95849.1, EEU95850.1, EEU95851.1, EEU95852.1, EEU95340.1, EEU95344.1, EEU95345.1, EEU95346.1, EEU95347.1, EEU95348.1, EEU95349.1, EEU95350.1, EEU95351.1, EEU95352.1, EEU95138.1 -> Mixed, incl. LytTr DNA-binding domain, and Sensor histidine kinase NatK, C-terminal domain
EEU98188.1, EEU97847.1, EEU97848.1, EEU97849.1, EEU97850.1, EEU97851.1, EEU97852.1, EEU95847.1, EEU95848.1, EEU95849.1, EEU95850.1, EEU95851.1, EEU95852.1, EEU95340.1, EEU95344.1, EEU95345.1, EEU95346.1, EEU95347.1, EEU95348.1, EEU95349.1, EEU95350.1, EEU95351.1, EEU95352.1, EEU95138.1 -> Mixed, incl. LytTr DNA-binding domain, and Sensor histidine kinase NatK, C-terminal domain
EEU98188.1, EEU97847.1, EEU97848.1, EEU97849.1, EEU97850.1, EEU97851.1, EEU97852.1, EEU95847.1, EEU95848.1, EEU95849.1, EEU95850.1, EEU95851.1, EEU95852.1, EEU95138.1 -> Mixed, incl. LytTr DNA-binding domain, and Sensor histidine kinase NatK, C-terminal domain
EEU98188.1, EEU95850.1, EEU95851.1, EEU95852.1, EEU95138.1 -> LytTr DNA-binding domain, and Sensor histidine kinase NatK, C-terminal domain
EEU97848.1, EEU97849.1, EEU97850.1, EEU97851.1, EEU97852.1 -> Mixed, incl. Antibiotic catabolic process, and LytTr DNA-binding domain
EEU95344.1, EEU95345.1, EEU95346.1, EEU95347.1, EEU95348.1, EEU95349.1, EEU95350.1 -> Mixed, incl. Bacterial Ig-like domain 2, and Transcriptional regulatory protein LytR-like
EEU95912.1, EEU95913.1, EEU95914.1, EEU95915.1, EEU95916.1 -> Mixed, incl. Sigma-70, region 4, and Peptidase activity
EEU97078.1, EEU97079.1, EEU95682.1, EEU95683.1, EEU95684.1, EEU95685.1, EEU95686.1, EEU95687.1, EEU95688.1, EEU95689.1, EEU95690.1, EEU95691.1, EEU95543.1, EEU95544.1, EEU95545.1 -> Mixed, incl. TraX, and LysR, substrate-binding
EEU97078.1, EEU95682.1, EEU95683.1, EEU95684.1, EEU95685.1, EEU95686.1, EEU95687.1, EEU95688.1, EEU95690.1, EEU95691.1 -> Mixed, incl. TraX, and Uracil DNA N-glycosylase activity
EEU95682.1, EEU95683.1, EEU95684.1, EEU95685.1, EEU95686.1 -> Mixed, incl. Uracil DNA N-glycosylase activity, and LexA-like
EEU97193.1, EEU97196.1, EEU97197.1, EEU97198.1, EEU97199.1, EEU97200.1, EEU97201.1, EEU97202.1, EEU97203.1, EEU97177.1, EEU97178.1, EEU97179.1, EEU97180.1, EEU97018.1, EEU97020.1, EEU97021.1, EEU97022.1, EEU97023.1, EEU97024.1, EEU96872.1, EEU96577.1, EEU95237.1, EEU95238.1, EEU95239.1, EEU95240.1, EEU95241.1, EEU95242.1, EEU95243.1, EEU95244.1, EEU95245.1, EEU95246.1, EEU95247.1, EEU95248.1, EEU95249.1, EEU95250.1, nikA, EEU95252.1 -> Mixed, incl. Nickel cation transmembrane transporter activity, and Peptide transport
EEU97193.1, EEU97196.1, EEU97197.1, EEU97198.1, EEU97199.1, EEU97200.1, EEU97201.1, EEU97202.1, EEU97203.1, EEU97177.1, EEU97178.1, EEU97179.1, EEU97180.1, EEU97018.1, EEU97020.1, EEU97021.1, EEU97022.1, EEU97023.1, EEU97024.1, EEU96872.1, EEU96577.1, EEU95246.1, EEU95247.1, EEU95248.1, EEU95249.1, EEU95250.1, nikA -> Mixed, incl. Nickel cation transmembrane transporter activity, and Peptide transport
EEU97177.1, EEU97178.1, EEU97179.1, EEU97180.1, EEU97018.1, EEU97020.1, EEU97021.1, EEU97022.1, EEU97023.1, EEU97024.1, EEU96872.1, EEU96577.1, EEU95246.1, EEU95247.1, EEU95248.1, EEU95249.1, EEU95250.1, nikA -> beta-Lactam resistance, and Nickel cation transmembrane transporter activity
EEU97177.1, EEU97178.1, EEU97179.1, EEU97180.1, EEU97018.1, EEU97020.1, EEU97021.1, EEU97022.1, EEU97023.1, EEU96872.1, EEU96577.1 -> beta-Lactam resistance
EEU97018.1, EEU97020.1, EEU97021.1, EEU97022.1, EEU97023.1 -> Oligopeptide/dipeptide ABC transporter, C-terminal, and Nickel cation transmembrane transporter activity
EEU97177.1, EEU97178.1, EEU97179.1, EEU97180.1, EEU96577.1 -> Oligopeptide/dipeptide transporter, C-terminal region, and Nickel cation transmembrane transporter activity
EEU95247.1, EEU95248.1, EEU95249.1, EEU95250.1, nikA -> Nickel cation transmembrane transporter activity, and Peptide/nickel binding protein, MppA-type
trmE, gidA, gidB, EEU98007.1, EEU97965.1, EEU97279.1, nnrD, ysxC, rsfS, EEU96532.1, EEU96555.1, mrnC, cgtA, nnrE, ylqF, EEU95924.1, EEU95681.1, EEU95693.1, EEU95341.1, EEU95176.1 -> Mixed, incl. GTP binding domain, and SpoU rRNA Methylase family
